Path2Models BMID000000140961: Nicotinate and nicotinamide metabolism
Organism: Burkholderia multivorans (strain ATCC 17616 / 249)
23 reactions and 39 genes.
The model assigns no subsystems; reactions are grouped by the KEGG pathway of their KEGG reaction, so a group may be only a fragment of its pathway. Arrows are two-way because the pipeline did not curate directions.

reaction | equation | compartment | EC | gene rule | PMID
Maleate cis-trans-isomerase | fumarate(2-) <=> maleate(2-) | intracellular | 5.2.1.1 | Bmul_4548 or MetaCyc_GIYO_3959_MONOMER | -
L-aspartate:NADP+ oxidoreductase (deaminating) | H(+) + H(+) + Iminoaspartate + NADPH <=> L-aspartate(1-) + NADP(+) | intracellular | 1.4.1.21 | Bmul_3991 or Bmul_0791 | -
L-aspartate:NAD+ oxidoreductase (deaminating) | H(+) + H(+) + NADH(2-) + Iminoaspartate <=> L-aspartate(1-) + NAD(+) | intracellular | 1.4.1.21 | Bmul_3991 or Bmul_0791 | -
L-aspartate:oxygen oxidoreductase | H(+) + hydrogen peroxide + Iminoaspartate <=> dioxygen + L-aspartate(1-) | intracellular | 1.4.3.16 | Bmul_0791 or Bmul_3991 or MetaCyc_GIYO_2467_MONOMER | -
6-hydroxynicotinate,NADH:oxygen oxidoreductase (3-hydroxylating, decarboxylating) | 2 H(+) + NADH(2-) + dioxygen + 6-hydroxynicotinate <=> CO(2) + H2O + NAD(+) + pyridine-2,5-diol | intracellular | 1.14.13.114 | Bmul_4547 | -
Nicotinate-nucleotide:pyrophosphate phosphoribosyltransferase (carboxylating) | 2 H(+) + 5-phosphoribosyl diphosphate + quinolinate(2-) <=> diphosphate(3-) + CO(2) + nicotinate beta-D-ribonucleotide | intracellular | 2.4.2.19 | Bmul_0790 or Bmul_4808 or MetaCyc_GIYO_3707_MONOMER or MetaCyc_GIYO_2468_MONOMER | -
Nicotinate D-ribonucleotide phosphohydrolase | nicotinate beta-D-ribonucleotide + H2O <=> beta-D-ribosylnicotinate + phosphate | intracellular | 3.1.3.5 | Bmul_1450 or Bmul_5232 | -
ATP:nicotinamide-nucleotide adenylyltransferase | H(+) + nicotinate beta-D-ribonucleotide + ATP <=> diphosphate(3-) + deamido-NAD(2-) | intracellular | 2.7.7.1, 2.7.7.18 | Bmul_0981 or MetaCyc_GIYO_2281_MONOMER | -
Deamido-NAD+:L-glutamine amido-ligase (AMP-forming) | H2O + ATP + deamido-NAD(2-) + L-glutamine zwitterion <=> H(+) + diphosphate(3-) + AMP + NAD(+) + L-glutamate | intracellular | 6.3.1.5, 6.3.5.1 | Bmul_0878 or Bmul_3443 or MetaCyc_GIYO_5070_MONOMER or MetaCyc_GIYO_2378_MONOMER | -
deamido-NAD+:ammonia ligase (AMP-forming) | H(+) + diphosphate(3-) + AMP + NAD(+) <=> NH4(+) + ATP + deamido-NAD(2-) | intracellular | 6.3.1.5, 6.3.5.1 | Bmul_3443 or Bmul_0878 or MetaCyc_GIYO_5070_MONOMER | -
Nicotinamide amidohydrolase | H2O + nicotinamide <=> NH4(+) + nicotinate | intracellular | 3.5.1.19 | Bmul_1369 or MetaCyc_GIYO_3762_MONOMER or MetaCyc_GIYO_868_MONOMER or MetaCyc_GIYO_1273_MONOMER or MetaCyc_GIYO_1872_MONOMER | -
Nicotinate D-ribonucleotide:diphosphate phosphoribosyltransferase | H(+) + nicotinate + 5-phosphoribosyl diphosphate <=> diphosphate(3-) + nicotinate beta-D-ribonucleotide | intracellular | 2.4.2.11 | Bmul_2203 or Bmul_5927 or MetaCyc_GIYO_1038_MONOMER or MetaCyc_GIYO_5594_MONOMER | -
Nicotinamide-D-ribonucleotide amidohydrolase | H2O + beta-nicotinamide D-ribonucleotide <=> NH4(+) + nicotinate beta-D-ribonucleotide | intracellular | 3.5.1.42 | - | -
ATP:nicotinamide-nucleotide adenylyltransferase | H(+) + ATP + beta-nicotinamide D-ribonucleotide <=> diphosphate(3-) + NAD(+) | intracellular | 2.7.7.1, 2.7.7.18 | Bmul_0981 | -
ATP:NAD+ 2'-phosphotransferase | H(+) + NADP(+) + ADP <=> ATP + NAD(+) | intracellular | 2.7.1.23 | Bmul_2640 or Bmul_2682 or Bmul_2683 or Bmul_2684 or MetaCyc_GIYO_1809_MONOMER or MetaCyc_GIYO_598_MONOMER | -
NADPH:NAD+ oxidoreductase | NADPH + NAD(+) <=> NADH(2-) + NADP(+) | intracellular | 1.6.1.1, 1.6.1.2 | Bmul_2682 or Bmul_2683 or Bmul_2684 or Bmul_2640 or MetaCyc_GIYO_554_MONOMER or MetaCyc_GIYO_555_MONOMER or MetaCyc_GIYO_556_MONOMER | -
NADP+ 2'-phosphohydrolase | H2O + NADP(+) <=> NAD(+) + phosphate | intracellular | 3.1.3.- | - | -
NAD nucleosidase, mitochondrial | H2O + NAD(+) <=> H(+) + nicotinamide + ADP-D-ribose | intracellular | 3.2.2.5, 3.2.2.6, 3.5.1.- | - | -
Nicotinamide D-ribonucleotide phosphoribohydrolase | H2O + beta-nicotinamide D-ribonucleotide <=> H(+) + nicotinamide + D-ribose 5-phosphate | intracellular | 3.2.2.14 | - | -
NAD+ phosphohydrolase | H2O + NAD(+) <=> 2 H(+) + AMP + beta-nicotinamide D-ribonucleotide | intracellular | 3.6.1.22, 3.6.1.9, 6.5.1.2 | - | -
Nicotinamide ribonucleotide phosphohydrolase | H2O + beta-nicotinamide D-ribonucleotide <=> beta-nicotinamide D-riboside + phosphate | intracellular | 3.1.3.5 | Bmul_1450 or Bmul_5232 | -
glycerone phosphate:iminosuccinate alkyltransferase (cyclizing) | Iminoaspartate + glycerone phosphate <=> 2 H2O + quinolinate(2-) + phosphate | intracellular | 2.5.1.72 | Bmul_0789 or MetaCyc_GIYO_2469_MONOMER | -
N-formylmaleamic acid amidohydrolase | H2O + N-formylmaleamate <=> H(+) + formate + maleamate | intracellular | 3.5.1.106 | Bmul_4549 | -